A KEGG organism pathway
Organism: Kitasatospora camelliae (Prokaryotes > Bacteria > Actinomycetota > Kitasatospora)
The steps and any description are KEGG's general ones. This genome's genes are matched to them by orthology.
Only part of this genome's gene assignments is listed here.

[Reaction sequence 1 (genes listed for only part of it)]
1. GTP => Formamidopyrimidine nucleoside triphosphate. GTP + H2O <=> Formamidopyrimidine nucleoside triphosphate (R00428, EC 3.5.4.16). Catalysed by GTP cyclohydrolase IA: folE (ABWK59_19290).
2. Formamidopyrimidine nucleoside triphosphate => 2,5-Diaminopyrimidine nucleoside triphosphate. Formamidopyrimidine nucleoside triphosphate + H2O <=> 2,5-Diaminopyrimidine nucleoside triphosphate + Formate (R05046, EC 3.5.4.16). Catalysed by GTP cyclohydrolase IA: folE.
3. 2,5-Diaminopyrimidine nucleoside triphosphate <=> 2,5-Diamino-6-(5'-triphosphoryl-3',4'-trihydroxy-2'-oxopentyl)-amino-4-oxopyrimidine (R05048, EC 3.5.4.16). Catalysed by GTP cyclohydrolase IA: folE.
4. 2,5-Diamino-6-(5'-triphosphoryl-3',4'-trihydroxy-2'-oxopentyl)-amino-4-oxopyrimidine => 7,8-Dihydroneopterin 3'-triphosphate. 7,8-Dihydroneopterin 3'-triphosphate + H2O <=> 2,5-Diamino-6-(5'-triphosphoryl-3',4'-trihydroxy-2'-oxopentyl)-amino-4-oxopyrimidine (R04639, EC 3.5.4.16). Catalysed by GTP cyclohydrolase IA: folE.
5. 7,8-Dihydroneopterin 3'-triphosphate => Dihydroneopterin phosphate. Reaction R04638.
6. Dihydroneopterin phosphate => 7,8-Dihydroneopterin. Reaction R04621.
- Alternative to steps 5-6: 7,8-Dihydroneopterin 3'-triphosphate => 7,8-Dihydroneopterin. 7,8-Dihydroneopterin 3'-triphosphate + 3 H2O <=> 7,8-Dihydroneopterin + 3 Orthophosphate (R04620, EC 3.1.3.1). Catalysed by alkaline phosphatase D: ABWK59_09700, ABWK59_33095.
7. 7,8-Dihydroneopterin => 6-(Hydroxymethyl)-7,8-dihydropterin. 7,8-Dihydroneopterin <=> Glycolaldehyde + 6-(Hydroxymethyl)-7,8-dihydropterin (R03504, EC 4.1.2.25). Catalysed by 7,8-dihydroneopterin aldolase/epimerase/oxygenase: folB (ABWK59_19315).
8. 6-(Hydroxymethyl)-7,8-dihydropterin => 6-Hydroxymethyl-7,8-dihydropterin diphosphate. ATP + 6-(Hydroxymethyl)-7,8-dihydropterin <=> AMP + 6-Hydroxymethyl-7,8-dihydropterin diphosphate (R03503, EC 2.7.6.3). Catalysed by 2-amino-4-hydroxy-6-hydroxymethyldihydropteridine diphosphokinase: folK (ABWK59_19320).
9. From the product of step 7: 6-(Hydroxymethyl)-7,8-dihydropterin => Dihydropteroate. 6-(Hydroxymethyl)-7,8-dihydropterin + 4-Aminobenzoate <=> Dihydropteroate + H2O (R03066, EC 2.5.1.15). Catalysed by dihydropteroate synthase: folP (ABWK59_19305).
10. From the product of step 8: 6-Hydroxymethyl-7,8-dihydropterin diphosphate => Dihydropteroate. 6-Hydroxymethyl-7,8-dihydropterin diphosphate + 4-Aminobenzoate <=> Diphosphate + Dihydropteroate (R03067, EC 2.5.1.15). Catalysed by dihydropteroate synthase: folP.
11. Dihydropteroate => Dihydrofolate. Reaction R02237.
12. Dihydrofolate <=> Tetrahydrofolate. Reaction R00936 or R00939.

[Further reactions]
- GTP => 2,5-Diamino-6-(5-phospho-D-ribosylamino)pyrimidin-4(3H)-one. GTP + 4 H2O <=> Formate + 2,5-Diamino-6-(5-phospho-D-ribosylamino)pyrimidin-4(3H)-one + 2 Orthophosphate (R00425, EC 3.5.4.25). Catalysed by GTP cyclohydrolase II: ribA (ABWK59_27560); 3,4-dihydroxy 2-butanone 4-phosphate synthase / GTP cyclohydrolase II: ABWK59_29175.
- GTP => (8S)-3',8-Cyclo-7,8-dihydroguanosine 5'-triphosphate. GTP + S-Adenosyl-L-methionine + Reduced acceptor <=> (8S)-3',8-Cyclo-7,8-dihydroguanosine 5'-triphosphate + 5'-Deoxyadenosine + L-Methionine + Acceptor (R09394, EC 4.1.99.22). Catalysed by GTP 3',8-cyclase: moaA (ABWK59_08965), moaA (ABWK59_24860).
- (8S)-3',8-Cyclo-7,8-dihydroguanosine 5'-triphosphate => Precursor Z. (8S)-3',8-Cyclo-7,8-dihydroguanosine 5'-triphosphate + H2O <=> Precursor Z + Diphosphate (R11372, EC 4.6.1.17). Catalysed by cyclic pyranopterin monophosphate synthase: moaC (ABWK59_20220).
- 7,8-Dihydroneopterin => 7,8-Dihydroxanthopterin. 7,8-Dihydroneopterin + Oxygen <=> 7,8-Dihydroxanthopterin + Formate + Glycolaldehyde (R11037, EC 1.13.11.81). Catalysed by 7,8-dihydroneopterin aldolase/epimerase/oxygenase: folB.
- 7,8-Dihydroneopterin <=> 7,8-Dihydromonapterin (R11073, EC 5.1.99.8). Catalysed by 7,8-dihydroneopterin aldolase/epimerase/oxygenase: folB.

This pathway is Folate biosynthesis - Kitasatospora camelliae.
KEGG pathway kcm00790
Class: Metabolism > Metabolism of cofactors and vitamins
